Organism: Solanum lycopersicum
Source: MapMan bin assignment (MapMan store resource 539)

Genes assigned to this bin (1):
- Solyc04g049770

MapMan bin: RNA processing > RNA homeostasis > NMD Nonsense-Mediated Decay > co-effector protein (UPF2)
Identifier: 16.4.6.4
Parent bin: RNA processing > RNA homeostasis > NMD Nonsense-Mediated Decay
